Type V secretion system in Halothiobacillus neapolitanus c2

Genome GCF_000024765.1 (Gammaproteobacteria); 2 of 4 orthologous groups present.

- FhaC, Two-partner (type Vb) secretion system  protein, HlyB/FhaC/ShlB/HecB family (COG2831): HNEAP_RS01855 (WP_012823268.1, 585 aa)
- TamB, Autotransporter translocation and assembly protein TamB (COG2911): HNEAP_RS08705 (WP_012824606.1, 1025 aa), HNEAP_RS08710 (WP_012824607.1, 261 aa)
Not found in this genome: Hia (COG5295), EstA (COG5571)
